EMBL GEMs Methylocella silvestris BL2: Cell Envelope Biosynthesis
Organism: Methylocella silvestris BL2
133 reactions and 49 genes.
The model file names no subsystems; reactions are grouped by the subsystem or pathway that their identifiers have in BiGG, VMH, KEGG or MetaCyc, so a group may be only a fragment of its pathway.

1. 3-oxoacyl-[acyl-carrier-protein] reductase (n-C4:0), EC 1.1.1.100
   Acetoacetyl-ACP + H+ + Nicotinamide adenine dinucleotide phosphate - reduced ⇌ (3R)-3-Hydroxyacyl-[acyl-carrier protein] + Nicotinamide adenine dinucleotide phosphate  (cytosol)
   Genes: WP_012589421.1 or WP_012589425.1 or WP_012589935.1 or WP_012591477.1 or WP_012591977.1 or WP_012592726.1

2. 3-hydroxyacyl-[acyl-carrier-protein] dehydratase (n-C4:0), EC 4.2.1.58
   (3R)-3-Hydroxyacyl-[acyl-carrier protein] → But-2-enoyl-[acyl-carrier protein] + H2O  (cytosol)
   Genes: WP_012592789.1 or WP_041368996.1

3. Enoyl-[acyl-carrier-protein] reductase (NADH) (n-C4:0), EC 2.3.1.-
   But-2-enoyl-[acyl-carrier protein] + H+ + Nicotinamide adenine dinucleotide - reduced → Butyryl-ACP (n-C4:0ACP) + Nicotinamide adenine dinucleotide  (cytosol)
   Genes: WP_012590042.1 or WP_012591207.1

4. 3-oxoacyl-[acyl-carrier-protein] synthase (n-C6:0), EC 2.3.1.86
   Butyryl-ACP (n-C4:0ACP) + H+ + Malonyl-[acyl-carrier protein] → 3-Oxohexanoyl-[acyl-carrier protein] + Acyl carrier protein + CO2  (cytosol)
   Genes: WP_012589933.1 or WP_012590262.1 or WP_012591208.1 or WP_012591487.1

5. 3-oxoacyl-[acyl-carrier-protein] reductase (n-C6:0), EC 2.3.1.86
   3-Oxohexanoyl-[acyl-carrier protein] + H+ + Nicotinamide adenine dinucleotide phosphate - reduced ⇌ (R)-3-Hydroxyhexanoyl-[acyl-carrier protein] + Nicotinamide adenine dinucleotide phosphate  (cytosol)
   Genes: WP_012589421.1 or WP_012589425.1 or WP_012589935.1 or WP_012591477.1 or WP_012591977.1 or WP_012592726.1

6. 3-hydroxyacyl-[acyl-carrier-protein] dehydratase (n-C6:0), EC 4.2.1.59
   (R)-3-Hydroxyhexanoyl-[acyl-carrier protein] → H2O + Trans-Hex-2-enoyl-[acyl-carrier protein]  (cytosol)
   Genes: WP_012592789.1 or WP_041368996.1

7. Enoyl-[acyl-carrier-protein] reductase (NADH) (n-C6:0), EC 2.3.1.-
   H+ + Nicotinamide adenine dinucleotide - reduced + Trans-Hex-2-enoyl-[acyl-carrier protein] → Hexanoyl-ACP (n-C6:0ACP) + Nicotinamide adenine dinucleotide  (cytosol)
   Genes: WP_012590042.1 or WP_012591207.1

8. 3-oxoacyl-[acyl-carrier-protein] synthase (n-C8:0), EC 2.3.1.86
   H+ + Hexanoyl-ACP (n-C6:0ACP) + Malonyl-[acyl-carrier protein] → 3-Oxooctanoyl-[acyl-carrier protein] + Acyl carrier protein + CO2  (cytosol)
   Genes: WP_012589933.1 or WP_012590262.1 or WP_012591208.1 or WP_012591487.1

9. 3-oxoacyl-[acyl-carrier-protein] reductase (n-C8:0), EC 2.3.1.86
   3-Oxooctanoyl-[acyl-carrier protein] + H+ + Nicotinamide adenine dinucleotide phosphate - reduced ⇌ (R)-3-Hydroxyoctanoyl-[acyl-carrier protein] + Nicotinamide adenine dinucleotide phosphate  (cytosol)
   Genes: WP_012589421.1 or WP_012589425.1 or WP_012589935.1 or WP_012591477.1 or WP_012591977.1 or WP_012592726.1

10. 3-hydroxyacyl-[acyl-carrier-protein] dehydratase (n-C8:0), EC 4.2.1.59
   (R)-3-Hydroxyoctanoyl-[acyl-carrier protein] → H2O + Trans-Oct-2-enoyl-[acyl-carrier protein]  (cytosol)
   Genes: WP_012592789.1 or WP_041368996.1

11. Enoyl-[acyl-carrier-protein] reductase (NADH) (n-C8:0), EC 2.3.1.-
   H+ + Nicotinamide adenine dinucleotide - reduced + Trans-Oct-2-enoyl-[acyl-carrier protein] → Nicotinamide adenine dinucleotide + Octanoyl-ACP (n-C8:0ACP)  (cytosol)
   Genes: WP_012590042.1 or WP_012591207.1

12. 3-oxoacyl-[acyl-carrier-protein] synthase (n-C10:0), EC 2.3.1.86
   H+ + Malonyl-[acyl-carrier protein] + Octanoyl-ACP (n-C8:0ACP) → 3-Oxodecanoyl-[acyl-carrier protein] + Acyl carrier protein + CO2  (cytosol)
   Genes: WP_012589933.1 or WP_012590262.1 or WP_012591208.1 or WP_012591487.1

13. 3-oxoacyl-[acyl-carrier-protein] reductase (n-C10:0), EC 2.3.1.86
   3-Oxodecanoyl-[acyl-carrier protein] + H+ + Nicotinamide adenine dinucleotide phosphate - reduced ⇌ (R)-3-Hydroxydecanoyl-[acyl-carrier protein] + Nicotinamide adenine dinucleotide phosphate  (cytosol)
   Genes: WP_012589421.1 or WP_012589425.1 or WP_012589935.1 or WP_012591477.1 or WP_012591977.1 or WP_012592726.1

14. 3-hydroxyacyl-[acyl-carrier-protein] dehydratase (n-C10:0), EC 4.2.1.59
   (R)-3-Hydroxydecanoyl-[acyl-carrier protein] → H2O + Trans-Dec-2-enoyl-[acyl-carrier protein]  (cytosol)
   Genes: WP_012592789.1 or WP_041368996.1

15. Enoyl-[acyl-carrier-protein] reductase (NADH) (n-C10:0), EC 2.3.1.-
   H+ + Nicotinamide adenine dinucleotide - reduced + Trans-Dec-2-enoyl-[acyl-carrier protein] → Decanoyl-ACP (n-C10:0ACP) + Nicotinamide adenine dinucleotide  (cytosol)
   Genes: WP_012590042.1 or WP_012591207.1

16. 3-oxoacyl-[acyl-carrier-protein] synthase (n-C12:0), EC 2.3.1.86
   Decanoyl-ACP (n-C10:0ACP) + H+ + Malonyl-[acyl-carrier protein] → 3-Oxododecanoyl-[acyl-carrier protein] + Acyl carrier protein + CO2  (cytosol)
   Genes: WP_012589933.1 or WP_012590262.1 or WP_012591208.1 or WP_012591487.1

17. 3-oxoacyl-[acyl-carrier-protein] reductase (n-C12:0), EC 2.3.1.86
   3-Oxododecanoyl-[acyl-carrier protein] + H+ + Nicotinamide adenine dinucleotide phosphate - reduced ⇌ (R)-3-Hydroxydodecanoyl-[acyl-carrier protein] + Nicotinamide adenine dinucleotide phosphate  (cytosol)
   Genes: WP_012589421.1 or WP_012589425.1 or WP_012589935.1 or WP_012591477.1 or WP_012591977.1 or WP_012592726.1

18. 3-hydroxyacyl-[acyl-carrier-protein] dehydratase (n-C12:0), EC 4.2.1.59
   (R)-3-Hydroxydodecanoyl-[acyl-carrier protein] → H2O + Trans-Dodec-2-enoyl-[acyl-carrier protein]  (cytosol)
   Genes: WP_012592789.1 or WP_041368996.1

19. Enoyl-[acyl-carrier-protein] reductase (NADH) (n-C12:0), EC 2.3.1.-
   H+ + Nicotinamide adenine dinucleotide - reduced + Trans-Dodec-2-enoyl-[acyl-carrier protein] → Dodecanoyl-ACP (n-C12:0ACP) + Nicotinamide adenine dinucleotide  (cytosol)
   Genes: WP_012590042.1 or WP_012591207.1

20. 3-oxoacyl-[acyl-carrier-protein] synthase (n-C14:0), EC 2.3.1.86
   Dodecanoyl-ACP (n-C12:0ACP) + H+ + Malonyl-[acyl-carrier protein] → 3-Oxotetradecanoyl-[acyl-carrier protein] + Acyl carrier protein + CO2  (cytosol)
   Genes: WP_012589933.1 or WP_012590262.1 or WP_012591208.1 or WP_012591487.1

21. 3-oxoacyl-[acyl-carrier-protein] reductase (n-C14:0), EC 2.3.1.86
   3-Oxotetradecanoyl-[acyl-carrier protein] + H+ + Nicotinamide adenine dinucleotide phosphate - reduced ⇌ (R)-3-Hydroxytetradecanoyl-[acyl-carrier protein] + Nicotinamide adenine dinucleotide phosphate  (cytosol)
   Genes: WP_012589421.1 or WP_012589425.1 or WP_012589935.1 or WP_012591477.1 or WP_012591977.1 or WP_012592726.1

22. 3-hydroxyacyl-[acyl-carrier-protein] dehydratase (n-C14:0), EC 4.2.1.59
   (R)-3-Hydroxytetradecanoyl-[acyl-carrier protein] → H2O + Trans-Tetradec-2-enoyl-[acyl-carrier protein]  (cytosol)
   Genes: WP_012592789.1 or WP_041368996.1

23. Enoyl-[acyl-carrier-protein] reductase (NADH) (n-C14:0), EC 2.3.1.-
   H+ + Nicotinamide adenine dinucleotide - reduced + Trans-Tetradec-2-enoyl-[acyl-carrier protein] → Myristoyl-ACP (n-C14:0ACP) + Nicotinamide adenine dinucleotide  (cytosol)
   Genes: WP_012590042.1 or WP_012591207.1

24. 3-oxoacyl-[acyl-carrier-protein] synthase (n-C16:0), EC 2.3.1.86
   H+ + Malonyl-[acyl-carrier protein] + Myristoyl-ACP (n-C14:0ACP) → 3-Oxohexadecanoyl-[acyl-carrier protein] + Acyl carrier protein + CO2  (cytosol)
   Genes: WP_012589933.1 or WP_012590262.1 or WP_012591208.1 or WP_012591487.1

25. 3-oxoacyl-[acyl-carrier-protein] reductase (n-C16:0), EC 2.3.1.86
   3-Oxohexadecanoyl-[acyl-carrier protein] + H+ + Nicotinamide adenine dinucleotide phosphate - reduced ⇌ R-3-hydroxypalmitoyl-[acyl-carrier protein] + Nicotinamide adenine dinucleotide phosphate  (cytosol)
   Genes: WP_012589421.1 or WP_012589425.1 or WP_012589935.1 or WP_012591477.1 or WP_012591977.1 or WP_012592726.1

26. 3-hydroxyacyl-[acyl-carrier-protein] dehydratase (n-C16:0), EC 4.2.1.59
   R-3-hydroxypalmitoyl-[acyl-carrier protein] → H2O + Trans-Hexadec-2-enoyl-[acyl-carrier protein]  (cytosol)
   Genes: WP_012592789.1 or WP_041368996.1

27. Enoyl-[acyl-carrier-protein] reductase (NADH) (n-C16:0), EC 1.3.1.9
   H+ + Nicotinamide adenine dinucleotide - reduced + Trans-Hexadec-2-enoyl-[acyl-carrier protein] → Nicotinamide adenine dinucleotide + Palmitoyl-ACP (n-C16:0ACP)  (cytosol)
   Genes: WP_012590042.1 or WP_012591207.1

28. 3-oxoacyl-[acyl-carrier-protein] synthase (n-C18:0), EC 2.3.1.41
   H+ + Malonyl-[acyl-carrier protein] + Palmitoyl-ACP (n-C16:0ACP) → 3-Oxooctadecanoyl-[acyl-carrier protein] + Acyl carrier protein + CO2  (cytosol)
   Genes: WP_012589933.1 or WP_012590262.1 or WP_012591208.1 or WP_012591487.1

29. 3-oxoacyl-[acyl-carrier-protein] reductase (n-C18:0), EC 1.1.1.100
   3-Oxooctadecanoyl-[acyl-carrier protein] + H+ + Nicotinamide adenine dinucleotide phosphate - reduced ⇌ (R)-3-Hydroxyoctadecanoyl-[acyl-carrier protein] + Nicotinamide adenine dinucleotide phosphate  (cytosol)
   Genes: WP_012589421.1 or WP_012589425.1 or WP_012589935.1 or WP_012591477.1 or WP_012591977.1 or WP_012592726.1

30. 3-hydroxyacyl-[acyl-carrier-protein] dehydratase (n-C18:0), EC 4.2.1.61
   (R)-3-Hydroxyoctadecanoyl-[acyl-carrier protein] → H2O + Trans-octadec-2-enoyl-[acyl-carrier protein]  (cytosol)
   Genes: WP_012592789.1 or WP_041368996.1

31. Enoyl-[acyl-carrier-protein] reductase (NADH) (n-C18:0), EC 1.3.1.9
   H+ + Nicotinamide adenine dinucleotide - reduced + Trans-octadec-2-enoyl-[acyl-carrier protein] → Nicotinamide adenine dinucleotide + Octadecanoyl-ACP (n-C18:0ACP)  (cytosol)
   Genes: WP_012590042.1 or WP_012591207.1

32. Enoyl-[acyl-carrier-protein] reductase (NADPH) (n-C18:0), EC 1.3.1.10
   H+ + Nicotinamide adenine dinucleotide phosphate - reduced + Trans-octadec-2-enoyl-[acyl-carrier protein] → Nicotinamide adenine dinucleotide phosphate + Octadecanoyl-ACP (n-C18:0ACP)  (cytosol)
   Genes: WP_012590042.1 or WP_012591207.1

33. Acyl-[acyl-carrier-protein] synthetase (n-C14:0), EC 6.2.1.20
   Acyl carrier protein + ATP + Tetradecanoate (n-C14:0) → AMP + Myristoyl-ACP (n-C14:0ACP) + Diphosphate  (cytosol)
   Genes: WP_012589248.1

34. Acyl-[acyl-carrier-protein] synthetase  (n-C14:1), EC 6.2.1.20
   Acyl carrier protein + ATP + Tetradecenoate (n-C14:1) → AMP + Diphosphate + Cis-tetradec-7-enoyl-[acyl-carrier protein] (n-C14:1)  (cytosol)
   Genes: WP_012589248.1

35. 3-oxoacyl-[acyl-carrier-protein] synthase (n-C16:1), EC 2.3.1.41
   H+ + Malonyl-[acyl-carrier protein] + Cis-tetradec-7-enoyl-[acyl-carrier protein] (n-C14:1) → 3-oxo-cis-palm-9-eoyl-[acyl-carrier protein] + Acyl carrier protein + CO2  (cytosol)
   Genes: WP_012589933.1 or WP_012590262.1 or WP_012591208.1 or WP_012591487.1

36. 3-oxoacyl-[acyl-carrier-protein] reductase (n-C16:1), EC 1.1.1.100
   3-oxo-cis-palm-9-eoyl-[acyl-carrier protein] + H+ + Nicotinamide adenine dinucleotide phosphate - reduced → (R)-3-hydroxy-cis-palm-9-eoyl-[acyl-carrier protein] + Nicotinamide adenine dinucleotide phosphate  (cytosol)
   Genes: WP_012589421.1 or WP_012589425.1 or WP_012589935.1 or WP_012591477.1 or WP_012591977.1 or WP_012592726.1

37. 3-hydroxyacyl-[acyl-carrier-protein] dehydratase (n-C16:1), EC 4.2.1.61
   (R)-3-hydroxy-cis-palm-9-eoyl-[acyl-carrier protein] → H2O + Trans-3-cis-9-palmitoleoyl-[acyl-carrier protein]  (cytosol)
   Genes: WP_012592789.1 or WP_041368996.1

38. Enoyl-[acyl-carrier-protein] reductase (NADH) (n-C16:1), EC 1.3.1.9
   H+ + Nicotinamide adenine dinucleotide - reduced + Trans-3-cis-9-palmitoleoyl-[acyl-carrier protein] → Cis-hexadec-9-enoyl-[acyl-carrier protein] (n-C16:1) + Nicotinamide adenine dinucleotide  (cytosol)
   Genes: WP_012590042.1 or WP_012591207.1

39. 3-oxoacyl-[acyl-carrier-protein] synthase (n-C18:1), EC 2.3.1.179
   H+ + Cis-hexadec-9-enoyl-[acyl-carrier protein] (n-C16:1) + Malonyl-[acyl-carrier protein] → 3-oxo-cis-vacc-11-enoyl-[acyl-carrier protein] + Acyl carrier protein + CO2  (cytosol)
   Genes: WP_012589933.1 or WP_012590262.1 or WP_012591208.1 or WP_012591487.1

40. 3-oxoacyl-[acyl-carrier-protein] reductase (n-C18:1), EC 1.1.1.100
   3-oxo-cis-vacc-11-enoyl-[acyl-carrier protein] + H+ + Nicotinamide adenine dinucleotide phosphate - reduced → (R)-3-hydroxy-cis-vacc-11-enoyl-[acyl-carrier protein] + Nicotinamide adenine dinucleotide phosphate  (cytosol)
   Genes: WP_012589421.1 or WP_012589425.1 or WP_012589935.1 or WP_012591477.1 or WP_012591977.1 or WP_012592726.1

41. 3-hydroxyacyl-[acyl-carrier-protein] dehydratase (n-C18:1), EC 4.2.1.61
   (R)-3-hydroxy-cis-vacc-11-enoyl-[acyl-carrier protein] → H2O + Trans-3-cis-11-vacceoyl-[acyl-carrier protein]  (cytosol)
   Genes: WP_012592789.1 or WP_041368996.1

42. Enoyl-[acyl-carrier-protein] reductase (NADH) (n-C18:1), EC 1.3.1.9
   H+ + Nicotinamide adenine dinucleotide - reduced + Trans-3-cis-11-vacceoyl-[acyl-carrier protein] → Nicotinamide adenine dinucleotide + Cis-octadec-11-enoyl-[acyl-carrier protein] (n-C18:1)  (cytosol)
   Genes: WP_012590042.1 or WP_012591207.1

43. Enoyl-[acyl-carrier-protein] reductase (NADPH) (n-C18:1), EC 1.3.1.10
   H+ + Nicotinamide adenine dinucleotide phosphate - reduced + Trans-3-cis-11-vacceoyl-[acyl-carrier protein] → Nicotinamide adenine dinucleotide phosphate + Cis-octadec-11-enoyl-[acyl-carrier protein] (n-C18:1)  (cytosol)
   Genes: WP_012590042.1 or WP_012591207.1

44. Acyl-[acyl-carrier-protein] synthetase  (n-C16:0), EC 6.2.1.20
   Acyl carrier protein + ATP + Hexadecanoate (n-C16:0) → AMP + Palmitoyl-ACP (n-C16:0ACP) + Diphosphate  (cytosol)
   Genes: WP_012589248.1

45. Acyl-[acyl-carrier-protein] synthetase  (n-C16:1)
   Acyl carrier protein + ATP + Hexadecenoate (n-C16:1) → AMP + Cis-hexadec-9-enoyl-[acyl-carrier protein] (n-C16:1) + Diphosphate  (cytosol)
   Genes: WP_012589248.1

46. Acyl-[acyl-carrier-protein] synthetase  (n-C18:1)
   Acyl carrier protein + ATP + Octadecenoate (n-C18:1) → AMP + Cis-octadec-11-enoyl-[acyl-carrier protein] (n-C18:1) + Diphosphate  (cytosol)
   Genes: WP_012589248.1

47. Acyl-[acyl-carrier-protein] synthetase  (n-C18:0), EC 6.2.1.20
   Acyl carrier protein + ATP + Octadecanoate (n-C18:0) → AMP + Octadecanoyl-ACP (n-C18:0ACP) + Diphosphate  (cytosol)
   Genes: WP_012589248.1

48. Acyl-[acyl-carrier-protein] synthetase  (n-C12:0), EC 6.2.1.
   Acyl carrier protein + ATP + Dodecanoate (n-C12:0) → AMP + Dodecanoyl-ACP (n-C12:0ACP) + Diphosphate  (cytosol)
   Genes: WP_012589248.1

49. Acyl-[acyl-carrier-protein] synthetase  (n-C10:0), EC 6.2.1.20
   Acyl carrier protein + ATP + Decanoate (n-C10:0) → AMP + Decanoyl-ACP (n-C10:0ACP) + Diphosphate  (cytosol)
   Genes: WP_012589248.1

50. Acyl-[acyl-carrier-protein] synthetase  (n-C8:0), EC 6.2.1.
   Acyl carrier protein + ATP + Octanoate (n-C8:0) → AMP + Octanoyl-ACP (n-C8:0ACP) + Diphosphate  (cytosol)
   Genes: WP_012589248.1

51. Enoyl-[acyl-carrier-protein] reductase (NADPH) (n-C16:1), EC 1.3.1.10
   H+ + Nicotinamide adenine dinucleotide phosphate - reduced + Trans-3-cis-9-palmitoleoyl-[acyl-carrier protein] → Cis-hexadec-9-enoyl-[acyl-carrier protein] (n-C16:1) + Nicotinamide adenine dinucleotide phosphate  (cytosol)
   Genes: WP_012590042.1 or WP_012591207.1

52. Enoyl-[acyl-carrier-protein] reductase (NADPH) (n-C16:0), EC 1.3.1.10
   H+ + Nicotinamide adenine dinucleotide phosphate - reduced + Trans-Hexadec-2-enoyl-[acyl-carrier protein] → Nicotinamide adenine dinucleotide phosphate + Palmitoyl-ACP (n-C16:0ACP)  (cytosol)
   Genes: WP_012590042.1 or WP_012591207.1

53. Enoyl-[acyl-carrier-protein] reductase (NADPH) (n-C14:0), EC 2.3.1.86
   H+ + Nicotinamide adenine dinucleotide phosphate - reduced + Trans-Tetradec-2-enoyl-[acyl-carrier protein] → Myristoyl-ACP (n-C14:0ACP) + Nicotinamide adenine dinucleotide phosphate  (cytosol)
   Genes: WP_012590042.1 or WP_012591207.1

54. Enoyl-[acyl-carrier-protein] reductase (NADPH) (n-C12:0), EC 2.3.1.86
   H+ + Nicotinamide adenine dinucleotide phosphate - reduced + Trans-Dodec-2-enoyl-[acyl-carrier protein] → Dodecanoyl-ACP (n-C12:0ACP) + Nicotinamide adenine dinucleotide phosphate  (cytosol)
   Genes: WP_012590042.1 or WP_012591207.1

55. Enoyl-[acyl-carrier-protein] reductase (NADPH) (n-C10:0), EC 2.3.1.86
   H+ + Nicotinamide adenine dinucleotide phosphate - reduced + Trans-Dec-2-enoyl-[acyl-carrier protein] → Decanoyl-ACP (n-C10:0ACP) + Nicotinamide adenine dinucleotide phosphate  (cytosol)
   Genes: WP_012590042.1 or WP_012591207.1

56. Trans-2-decenoyl-ACP isomerase
   Trans-Dec-2-enoyl-[acyl-carrier protein] ⇌ Cis-dec-3-enoyl-[acyl-carrier protein] (n-C10:1)  (cytosol)
   Genes: WP_012592789.1 or WP_041368996.1

57. 3-oxoacyl-[acyl-carrier-protein] synthase (n-C12:1), EC 2.3.1.41
   Cis-dec-3-enoyl-[acyl-carrier protein] (n-C10:1) + H+ + Malonyl-[acyl-carrier protein] → 3-oxo-cis-dodec-5-enoyl-[acyl-carrier protein] + Acyl carrier protein + CO2  (cytosol)
   Genes: WP_012589933.1 or WP_012590262.1 or WP_012591208.1 or WP_012591487.1

58. 3-oxoacyl-[acyl-carrier-protein] reductase (n-C12:1), EC 1.1.1.100
   3-oxo-cis-dodec-5-enoyl-[acyl-carrier protein] + H+ + Nicotinamide adenine dinucleotide phosphate - reduced → (R)-3-hydroxy-cis-dodec-5-enoyl-[acyl-carrier protein] + Nicotinamide adenine dinucleotide phosphate  (cytosol)
   Genes: WP_012589421.1 or WP_012589425.1 or WP_012589935.1 or WP_012591477.1 or WP_012591977.1 or WP_012592726.1

59. 3-hydroxyacyl-[acyl-carrier-protein] dehydratase (n-C12:1), EC 4.2.1.61
   (R)-3-hydroxy-cis-dodec-5-enoyl-[acyl-carrier protein] → H2O + Trans-3-cis-5-dodecenoyl-[acyl-carrier protein]  (cytosol)
   Genes: WP_012592789.1 or WP_041368996.1

60. Enoyl-[acyl-carrier-protein] reductase (NADH) (n-C12:1), EC 1.3.1.9
   H+ + Nicotinamide adenine dinucleotide - reduced + Trans-3-cis-5-dodecenoyl-[acyl-carrier protein] → Cis-dodec-5-enoyl-[acyl-carrier protein] (n-C12:1) + Nicotinamide adenine dinucleotide  (cytosol)
   Genes: WP_012590042.1 or WP_012591207.1

61. 3-oxoacyl-[acyl-carrier-protein] synthase (n-C14:1), EC 2.3.1.41
   Cis-dodec-5-enoyl-[acyl-carrier protein] (n-C12:1) + H+ + Malonyl-[acyl-carrier protein] → 3-oxo-cis-myristol-7-eoyl-[acyl-carrier protein] + Acyl carrier protein + CO2  (cytosol)
   Genes: WP_012589933.1 or WP_012590262.1 or WP_012591208.1 or WP_012591487.1

62. 3-oxoacyl-[acyl-carrier-protein] reductase (n-C14:1), EC 1.1.1.100
   3-oxo-cis-myristol-7-eoyl-[acyl-carrier protein] + H+ + Nicotinamide adenine dinucleotide phosphate - reduced → (R)-3-hydroxy-cis-myristol-7-eoyl-[acyl-carrier protein] + Nicotinamide adenine dinucleotide phosphate  (cytosol)
   Genes: WP_012589421.1 or WP_012589425.1 or WP_012589935.1 or WP_012591477.1 or WP_012591977.1 or WP_012592726.1

63. 3-hydroxyacyl-[acyl-carrier-protein] dehydratase (n-C14:1), EC 4.2.1.61
   (R)-3-hydroxy-cis-myristol-7-eoyl-[acyl-carrier protein] → H2O + Trans-3-cis-7-myristoleoyl-[acyl-carrier protein]  (cytosol)
   Genes: WP_012592789.1 or WP_041368996.1

64. Enoyl-[acyl-carrier-protein] reductase (NADH) (n-C14:1), EC 1.3.1.9
   H+ + Nicotinamide adenine dinucleotide - reduced + Trans-3-cis-7-myristoleoyl-[acyl-carrier protein] → Nicotinamide adenine dinucleotide + Cis-tetradec-7-enoyl-[acyl-carrier protein] (n-C14:1)  (cytosol)
   Genes: WP_012590042.1 or WP_012591207.1

65. Enoyl-[acyl-carrier-protein] reductase (NADPH) (n-C14:1), EC 1.3.1.10
   H+ + Nicotinamide adenine dinucleotide phosphate - reduced + Trans-3-cis-7-myristoleoyl-[acyl-carrier protein] → Nicotinamide adenine dinucleotide phosphate + Cis-tetradec-7-enoyl-[acyl-carrier protein] (n-C14:1)  (cytosol)
   Genes: WP_012590042.1 or WP_012591207.1

66. Enoyl-[acyl-carrier-protein] reductase (NADPH) (n-C12:1), EC 1.3.1.10
   H+ + Nicotinamide adenine dinucleotide phosphate - reduced + Trans-3-cis-5-dodecenoyl-[acyl-carrier protein] → Cis-dodec-5-enoyl-[acyl-carrier protein] (n-C12:1) + Nicotinamide adenine dinucleotide phosphate  (cytosol)
   Genes: WP_012590042.1 or WP_012591207.1

67. Enoyl-[acyl-carrier-protein] reductase (NADPH) (n-C8:0), EC 2.3.1.86
   H+ + Nicotinamide adenine dinucleotide phosphate - reduced + Trans-Oct-2-enoyl-[acyl-carrier protein] → Nicotinamide adenine dinucleotide phosphate + Octanoyl-ACP (n-C8:0ACP)  (cytosol)
   Genes: WP_012590042.1 or WP_012591207.1

68. Enoyl-[acyl-carrier-protein] reductase (NADPH) (n-C6:0), EC 2.3.1.86
   H+ + Nicotinamide adenine dinucleotide phosphate - reduced + Trans-Hex-2-enoyl-[acyl-carrier protein] → Hexanoyl-ACP (n-C6:0ACP) + Nicotinamide adenine dinucleotide phosphate  (cytosol)
   Genes: WP_012590042.1 or WP_012591207.1

69. Enoyl-[acyl-carrier-protein] reductase (NADPH) (n-C4:0), EC 2.3.1.86
   But-2-enoyl-[acyl-carrier protein] + H+ + Nicotinamide adenine dinucleotide phosphate - reduced → Butyryl-ACP (n-C4:0ACP) + Nicotinamide adenine dinucleotide phosphate  (cytosol)
   Genes: WP_012590042.1 or WP_012591207.1

70. D-alanine-D-alanine ligase (reversible), EC 6.3.2.4
   2 D-Alanine + ATP ⇌ ADP + D-Alanyl-D-alanine + H+ + Phosphate  (cytosol)
   Genes: WP_012592450.1

71. UDP-N-acetylmuramoyl-L-alanyl-D-glutamyl-meso-2,6-diaminopimeloyl-D-alanyl-D-alanine synthetase, EC 6.3.2.10
   D-Alanyl-D-alanine + ATP + UDP-N-acetylmuramoyl-L-alanyl-D-gamma-glutamyl-meso-2,6-diaminopimelate → ADP + H+ + Phosphate + UDP-N-acetylmuramoyl-L-alanyl-D-glutamyl-meso-2,6-diaminopimeloyl-D-alanyl-D-alanine  (cytosol)
   Genes: WP_012592439.1

72. Phospho-N-acetylmuramoyl-pentapeptide-transferase (meso-2,6-diaminopimelate), EC 2.7.8.13
   Undecaprenyl phosphate + UDP-N-acetylmuramoyl-L-alanyl-D-glutamyl-meso-2,6-diaminopimeloyl-D-alanyl-D-alanine → Undecaprenyl-diphospho-N-acetylmuramoyl-L-alanyl-D-glutamyl-meso-2,6-diaminopimeloyl-D-alanyl-D-alanine + UMP  (cytosol)
   Genes: WP_012592440.1

73. UDP-N-acetylglucosamine-N-acetylmuramyl-(pentapeptide)pyrophosphoryl-undecaprenol N-acetylglucosamine transferase, EC 2.4.1.227
   UDP-N-acetyl-D-glucosamine + Undecaprenyl-diphospho-N-acetylmuramoyl-L-alanyl-D-glutamyl-meso-2,6-diaminopimeloyl-D-alanyl-D-alanine → H+ + Undecaprenyl-diphospho-N-acetylmuramoyl-(N-acetylglucosamine)-L-ala-D-glu-meso-2,6-diaminopimeloyl-D-ala-D-ala + UDP  (cytosol)
   Genes: WP_012592445.1

74. Ethanolamine ammonia-lyase, EC 4.3.1.7
   Ethanolamine → Acetaldehyde + Ammonium  (cytosol)
   Genes: WP_012591411.1 and WP_012591412.1

75. Fatty-acid-CoA ligase (decanoate transport via vectoral Co-A coupling)
   ATP [cytosol] + Coenzyme A [cytosol] + Decanoate (n-C10:0) [periplasm] + H+ [periplasm] → AMP [cytosol] + Decanoyl-CoA (n-C10:0CoA) [cytosol] + H+ [cytosol] + Diphosphate [cytosol]
   Genes: WP_012589356.1

76. Fatty-acid-CoA thioesterase (decanoate), EC 3.1.2.2
   Decanoyl-CoA (n-C10:0CoA) + H2O → Coenzyme A + Decanoate (n-C10:0) + H+  (cytosol)
   Genes: WP_012590877.1

77. Fatty-acid-CoA ligase (dodecanoate transport via vectoral Co-A coupling)
   ATP [cytosol] + Coenzyme A [cytosol] + Dodecanoate (n-C12:0) [periplasm] + H+ [periplasm] → AMP [cytosol] + Dodecanoyl-CoA (n-C12:0CoA) [cytosol] + H+ [cytosol] + Diphosphate [cytosol]
   Genes: WP_012589356.1

78. Fatty-acid-CoA thioesterase (dodecanoate), EC 3.1.2.2
   Dodecanoyl-CoA (n-C12:0CoA) + H2O → Coenzyme A + Dodecanoate (n-C12:0) + H+  (cytosol)
   Genes: WP_012590877.1

79. Fatty-acid-CoA ligase (tetradecanoate transport via vectoral Co-A coupling)
   ATP [cytosol] + Coenzyme A [cytosol] + H+ [periplasm] + Tetradecanoate (n-C14:0) [periplasm] → AMP [cytosol] + H+ [cytosol] + Diphosphate [cytosol] + Tetradecanoyl-CoA (n-C14:0CoA) [cytosol]
   Genes: WP_012589356.1

80. Fatty-acid-CoA thioesterase (tetradecanoate), EC 3.1.2.2
   H2O + Tetradecanoyl-CoA (n-C14:0CoA) → Coenzyme A + H+ + Tetradecanoate (n-C14:0)  (cytosol)
   Genes: WP_012590877.1 or WP_012591101.1

81. Fatty-acid-CoA ligase (tetradecenoate transport via vectoral Co-A coupling)
   ATP [cytosol] + Coenzyme A [cytosol] + H+ [periplasm] + Tetradecenoate (n-C14:1) [periplasm] → AMP [cytosol] + H+ [cytosol] + Diphosphate [cytosol] + Tetradecenoyl-CoA (n-C14:1CoA) [cytosol]
   Genes: WP_012589356.1

82. Fatty-acid-CoA thioesterase (tetradecenoate)
   H2O + Tetradecenoyl-CoA (n-C14:1CoA) → Coenzyme A + H+ + Tetradecenoate (n-C14:1)  (cytosol)
   Genes: WP_012590877.1

83. Fatty-acid-CoA ligase (hexadecanoate transport via vectoral Co-A coupling)
   ATP [cytosol] + Coenzyme A [cytosol] + H+ [periplasm] + Hexadecanoate (n-C16:0) [periplasm] → AMP [cytosol] + H+ [cytosol] + Palmitoyl-CoA (n-C16:0CoA) [cytosol] + Diphosphate [cytosol]
   Genes: WP_012589356.1

84. Fatty-acid-CoA thioesterase (hexadecanoate), EC 3.1.2.22
   H2O + Palmitoyl-CoA (n-C16:0CoA) → Coenzyme A + H+ + Hexadecanoate (n-C16:0)  (cytosol)
   Genes: WP_012590877.1 or WP_012591101.1

85. Fatty-acid-CoA ligase (hexadecenoate transport via vectoral Co-A coupling)
   ATP [cytosol] + Coenzyme A [cytosol] + H+ [periplasm] + Hexadecenoate (n-C16:1) [periplasm] → AMP [cytosol] + H+ [cytosol] + Hexadecenoyl-CoA (n-C16:1CoA) [cytosol] + Diphosphate [cytosol]
   Genes: WP_012589356.1

86. Fatty-acid-CoA thioesterase (hexadecenoate)
   H2O + Hexadecenoyl-CoA (n-C16:1CoA) → Coenzyme A + H+ + Hexadecenoate (n-C16:1)  (cytosol)
   Genes: WP_012590877.1 or WP_012591101.1

87. Fatty-acid-CoA ligase (octadecanoate transport via vectoral Co-A coupling)
   ATP [cytosol] + Coenzyme A [cytosol] + H+ [periplasm] + Octadecanoate (n-C18:0) [periplasm] → AMP [cytosol] + H+ [cytosol] + Diphosphate [cytosol] + Stearoyl-CoA (n-C18:0CoA) [cytosol]
   Genes: WP_012589356.1

88. Fatty-acid-CoA thioesterase (octadecanoate), EC 3.1.2.2
   H2O + Stearoyl-CoA (n-C18:0CoA) → Coenzyme A + H+ + Octadecanoate (n-C18:0)  (cytosol)
   Genes: WP_012590877.1

89. Fatty-acid-CoA ligase (octadecenoate transport via vectoral Co-A coupling)
   ATP [cytosol] + Coenzyme A [cytosol] + H+ [periplasm] + Octadecenoate (n-C18:1) [periplasm] → AMP [cytosol] + H+ [cytosol] + Octadecenoyl-CoA (n-C18:1CoA) [cytosol] + Diphosphate [cytosol]
   Genes: WP_012589356.1

90. Fatty-acid-CoA thioesterase (octadecenoate)
   H2O + Octadecenoyl-CoA (n-C18:1CoA) → Coenzyme A + H+ + Octadecenoate (n-C18:1)  (cytosol)
   Genes: WP_012590877.1

91. Fatty-acid-CoA ligase (hexanoate transport via vectoral Co-A coupling)
   ATP [cytosol] + Coenzyme A [cytosol] + H+ [periplasm] + Hexanoate (n-C6:0) [periplasm] → AMP [cytosol] + H+ [cytosol] + Hexanoyl-CoA (n-C6:0CoA) [cytosol] + Diphosphate [cytosol]
   Genes: WP_012589356.1

92. Fatty-acid-CoA thioesterase (hexanoate)
   H2O + Hexanoyl-CoA (n-C6:0CoA) → Coenzyme A + H+ + Hexanoate (n-C6:0)  (cytosol)
   Genes: WP_012590877.1

93. Fatty-acid-CoA ligase (octanoate transport via vectoral Co-A coupling)
   ATP [cytosol] + Coenzyme A [cytosol] + H+ [periplasm] + Octanoate (n-C8:0) [periplasm] → AMP [cytosol] + H+ [cytosol] + Octanoyl-CoA (n-C8:0CoA) [cytosol] + Diphosphate [cytosol]
   Genes: WP_012589356.1

94. Fatty-acid-CoA thioesterase (octanoate)
   H2O + Octanoyl-CoA (n-C8:0CoA) → Coenzyme A + H+ + Octanoate (n-C8:0)  (cytosol)
   Genes: WP_012590877.1

95. Glucosamine-1-phosphate N-acetyltransferase, EC 2.3.1.157
   Acetyl-CoA + D-Glucosamine 1-phosphate → N-Acetyl-D-glucosamine 1-phosphate + Coenzyme A + H+  (cytosol)
   Genes: WP_012589750.1

96. UDP-N-acetylglucosamine diphosphorylase, EC 2.7.7.23
   N-Acetyl-D-glucosamine 1-phosphate + H+ + UTP → Diphosphate + UDP-N-acetyl-D-glucosamine  (cytosol)
   Genes: WP_012589750.1

97. UDP-N-acetylglucosamine 1-carboxyvinyltransferase, EC 2.5.1.7
   Phosphoenolpyruvate + UDP-N-acetyl-D-glucosamine → Phosphate + UDP-N-acetyl-3-O-(1-carboxyvinyl)-D-glucosamine  (cytosol)
   Genes: WP_012590464.1

98. UDP-N-acetylenolpyruvoylglucosamine reductase, EC 1.3.1.98
   H+ + Nicotinamide adenine dinucleotide phosphate - reduced + UDP-N-acetyl-3-O-(1-carboxyvinyl)-D-glucosamine → Nicotinamide adenine dinucleotide phosphate + UDP-N-acetylmuramate  (cytosol)
   Genes: WP_012592447.1

99. UDP-N-acetylmuramoyl-L-alanine synthetase, EC 6.3.2.8
   L-Alanine + ATP + UDP-N-acetylmuramate → ADP + H+ + Phosphate + UDP-N-acetylmuramoyl-L-alanine  (cytosol)
   Genes: WP_012592446.1

100. UDP-N-acetylmuramoyl-L-alanyl-D-glutamate synthetase, EC 6.3.2.9
   ATP + D-Glutamate + UDP-N-acetylmuramoyl-L-alanine → ADP + H+ + Phosphate + UDP-N-acetylmuramoyl-L-alanyl-D-glutamate  (cytosol)
   Genes: WP_012592441.1

101. UDP-N-acetylmuramoyl-L-alanyl-D-glutamyl-meso-2,6-diaminopimelate synthetase, EC 6.3.2.13
   Meso-2,6-Diaminoheptanedioate + ATP + UDP-N-acetylmuramoyl-L-alanyl-D-glutamate → ADP + H+ + Phosphate + UDP-N-acetylmuramoyl-L-alanyl-D-gamma-glutamyl-meso-2,6-diaminopimelate  (cytosol)
   Genes: WP_012592438.1

102. Alpha-D-glucose cytidylyltransferase, EC 2.7.7.33
   CTP + D-Glucose 1-phosphate + H+ ⇌ Diphosphate + CDP-glucose  (cytosol)

103. CDP glucose 4 6 dehydratase, EC 4.2.1.45
   CDP-glucose → H2O + CDP-4-dehydro-6-deoxy-D-glucose  (cytosol)

104. CDP 4 dehydro 6 deoxyglucose reductase
   H+ + Nicotinamide adenine dinucleotide - reduced + CDP-4-dehydro-6-deoxy-D-glucose → H2O + Nicotinamide adenine dinucleotide + CDP-4-dehydro-3-6-dideoxy-D-glucose  (cytosol)

105. CDP abequose synthase
   H+ + Nicotinamide adenine dinucleotide - reduced + CDP-4-dehydro-3-6-dideoxy-D-glucose → Nicotinamide adenine dinucleotide + CDP-abequose  (cytosol)

106. Abequosyl transferase
   CDP-abequose + Undecaprenyl diphosphate galactose-rhamnose-mannose → CDP + H+ + Undecaprenyl diphosphate galactose-rhamnose-mannose-abequose  (cytosol)

107. O-antigen Acetyl-Transferase
   Acetyl-CoA + Undecaprenyl diphosphate galactose-rhamnose-mannose-abequose → Coenzyme A + Undecaprenyl diphosphate galactose-rhamnose-mannose-abequose-acetyl  (cytosol)

108. Glucose-1-phosphate thymidylyltransferase, EC 2.7.7.24
   DTTP + D-Glucose 1-phosphate + H+ → DTDPglucose + Diphosphate  (cytosol)
   Genes: WP_012589979.1 or WP_012591704.1

109. DTDPglucose 4,6-dehydratase, EC 4.2.1.46
   DTDPglucose → DTDP-4-dehydro-6-deoxy-D-glucose + H2O  (cytosol)
   Genes: WP_012589978.1 or WP_012591702.1

110. DTDP-4-dehydrorhamnose 3,5-epimerase, EC 5.1.3.13
   DTDP-4-dehydro-6-deoxy-D-glucose → DTDP-4-dehydro-6-deoxy-L-mannose  (cytosol)
   Genes: WP_012591701.1

111. DTDP-4-dehydrorhamnose reductase, EC 1.1.1.133
   DTDP-4-dehydro-6-deoxy-L-mannose + H+ + Nicotinamide adenine dinucleotide phosphate - reduced → DTDP-L-rhamnose + Nicotinamide adenine dinucleotide phosphate  (cytosol)
   Genes: WP_012591703.1

112. Rhamnosyl transferase
   DTDP-L-rhamnose + Undecaprenyl diphosphate galactose → DTDP + H+ + Undecaprenyl diphosphate galactose-rhamnose  (cytosol)

113. Mannosyl transferase
   GDP-D-mannose + Undecaprenyl diphosphate galactose-rhamnose → GDP + H+ + Undecaprenyl diphosphate galactose-rhamnose-mannose  (cytosol)

114. UTP-glucose-1-phosphate uridylyltransferase (irreversible), EC 2.7.7.9
   D-Glucose 1-phosphate + H+ + UTP → Diphosphate + UDPglucose  (cytosol)
   Genes: WP_012592649.1

115. UDPglucose 6-dehydrogenase, EC 1.1.1.22
   H2O + 2 Nicotinamide adenine dinucleotide + UDPglucose → 3 H+ + 2 Nicotinamide adenine dinucleotide - reduced + UDP-D-glucuronate  (cytosol)
   Genes: WP_012591328.1

116. Glutamine-fructose-6-phosphate transaminase, EC 2.6.1.16
   D-Fructose 6-phosphate + L-Glutamine → D-Glucosamine 6-phosphate + L-Glutamate  (cytosol)
   Genes: WP_012589749.1 or WP_012591624.1

117. Phosphoglucosamine mutase, EC 5.4.2.10
   D-Glucosamine 1-phosphate ⇌ D-Glucosamine 6-phosphate  (cytosol)
   Genes: WP_012589818.1

118. Glutamate racemase, EC 5.1.1.3
   D-Glutamate ⇌ L-Glutamate  (cytosol)
   Genes: WP_012589440.1

119. Murein D,D-carboxypeptidase (murein5p3p) (periplasm), EC 3.4.16.4
   H2O + Two linked disacharide pentapeptide and tripeptide murein units (uncrosslinked, middle of chain) → D-Alanine + Two linked disacharide tetrapeptide and tripeptide murein units (uncrosslinked, middle of chain)  (extracellular space)
   Genes: WP_012589791.1

120. Myo-inositol 1-phosphatase, EC 3.1.3.25
   H2O + 1D-myo-Inositol 1-phosphate → Myo-Inositol + Phosphate  (cytosol)
   Genes: WP_012592228.1 or WP_012592662.1

121. Murein polymerizing transglycosylase
   2 Undecaprenyl-diphospho-N-acetylmuramoyl-(N-acetylglucosamine)-L-ala-D-glu-meso-2,6-diaminopimeloyl-D-ala-D-ala → 2 H+ + Two linked disacharide pentapeptide murein units (uncrosslinked, middle of chain) + 2 Undecaprenyl diphosphate  (extracellular space)
   Genes: WP_012590680.1

122. Murein crosslinking transpeptidase 1A:(A2pm->D-ala) (periplasm)
   Two linked disacharide pentapeptide murein units (uncrosslinked, middle of chain) → D-Alanine + Two disacharide linked murein units, pentapeptide crosslinked tetrapeptide (A2pm->D-ala) (middle of chain)  (extracellular space)
   Genes: WP_012590680.1

123. Murein D,D-carboxypeptidase (murein5px4p) (periplasm), EC 3.4.16.4
   H2O + Two disacharide linked murein units, pentapeptide crosslinked tetrapeptide (A2pm->D-ala) (middle of chain) → D-Alanine + Two disacharide linked murein units, tetrapeptide corsslinked tetrapeptide (A2pm->D-ala) (middle of chain)  (extracellular space)
   Genes: WP_012589791.1

124. Murein crosslinking transpeptidase 1B:(A2pm->A2pm) (periplasm)
   Two linked disacharide pentapeptide murein units (uncrosslinked, middle of chain) → D-Alanyl-D-alanine + Two disacharide linked murein units, pentapeptide corsslinked tripeptide (A2pm->A2pm) (middle of chain)  (extracellular space)
   Genes: WP_012590680.1

125. Murein D,D-carboxypeptidase (murein5p5p) (periplasm), EC 3.4.16.4
   H2O + Two linked disacharide pentapeptide murein units (uncrosslinked, middle of chain) → D-Alanine + Two linked disacharide pentapeptide and tetrapeptide murein units (uncrosslinked, middle of chain)  (extracellular space)
   Genes: WP_012589791.1

126. Murein D,D-carboxypeptidase (murein5p4p) (periplasm), EC 3.4.16.4
   H2O + Two linked disacharide pentapeptide and tetrapeptide murein units (uncrosslinked, middle of chain) → D-Alanine + Two linked disacharide tetrapeptide murein units (uncrosslinked, middle of chain)  (extracellular space)
   Genes: WP_012589791.1

127. Murein polymerizing transglycosylase 2 (three linked units)
   Two linked disacharide pentapeptide murein units (uncrosslinked, middle of chain) + Undecaprenyl-diphospho-N-acetylmuramoyl-(N-acetylglucosamine)-L-ala-D-glu-meso-2,6-diaminopimeloyl-D-ala-D-ala → H+ + Three linked disacharide pentapeptide murein units (uncrosslinked, middle of chain) + Undecaprenyl diphosphate  (extracellular space)
   Genes: WP_012590680.1

128. Murein crosslinking transpeptidase 1A:(A2pm->D-ala) (periplasm)
   Three linked disacharide pentapeptide murein units (uncrosslinked, middle of chain) → 2 D-Alanine + Three disacharide linked murein units (pentapeptide crosslinked tetrapeptide (A2pm->D-ala) tetrapeptide corsslinked tetrapeptide (A2pm->D-ala)) (middle of chain)  (extracellular space)
   Genes: WP_012590680.1

129. Murein D,D-carboxypeptidase (murein5px4px4p) (periplasm), EC 3.4.16.4
   H2O + Three disacharide linked murein units (pentapeptide crosslinked tetrapeptide (A2pm->D-ala) tetrapeptide corsslinked tetrapeptide (A2pm->D-ala)) (middle of chain) → D-Alanine + Three disacharide linked murein units (tetrapeptide crosslinked tetrapeptide (A2pm->D-ala) & tetrapeptide corsslinked tetrapeptide (A2pm->D-ala)) (middle of chain)  (extracellular space)
   Genes: WP_012589791.1

130. Undecaprenyl-diphosphatase
   H2O + Undecaprenyl diphosphate → H+ + Phosphate + Undecaprenyl phosphate  (cytosol)
   Genes: WP_012589331.1

131. Undecaprenol-phosphate galactosephosphotransferase
   2 H+ + Undecaprenyl phosphate + UDPgalactose → UMP + Undecaprenyl diphosphate galactose  (cytosol)

132. GDP-mannose phyrophosphatase, EC 3.6.1.21
   GDP-D-mannose + H2O → GMP + 2 H+ + D-Mannose 1-phosphate  (cytosol)
   Genes: WP_012591258.1

133. Mannose-1-phosphate guanylyltransferase (GDP), EC 2.7.7.22
   GDP + H+ + D-Mannose 1-phosphate → GDP-D-mannose + Phosphate  (cytosol)
   Genes: WP_012590614.1

Genes: WP_012592789.1, WP_041368996.1, WP_012589421.1, WP_012589425.1, WP_012589935.1, WP_012591477.1, WP_012591977.1, WP_012592726.1, WP_012589933.1, WP_012590262.1, WP_012591208.1, WP_012591487.1, WP_012589248.1, WP_012592450.1, WP_012590042.1, WP_012591207.1, WP_012591411.1, WP_012591412.1, WP_012590877.1, WP_012591101.1, WP_012589356.1, WP_012589750.1, WP_012589979.1, WP_012591704.1, WP_012592649.1, WP_012591258.1, WP_012589749.1, WP_012591624.1, WP_012589440.1, WP_012590614.1, WP_012590680.1, WP_012589791.1, WP_012592228.1, WP_012592662.1, WP_012592440.1, WP_012589818.1, WP_012591701.1, WP_012591703.1, WP_012589978.1, WP_012591702.1, WP_012592438.1, WP_012590464.1, WP_012592445.1, WP_012592441.1, WP_012592446.1, WP_012592447.1, WP_012589331.1, WP_012591328.1, WP_012592439.1